Organism: Dyadobacter psychrotolerans. Proteins placed by automatic annotation (unreviewed entries).

Sub-pathway: (S)-tetrahydrodipicolinate from L-aspartate
Step 1 of 4: aspartate kinase (EC 2.7.2.4). Genes: E0F88_18865 (A0A4R5DIK1)
  L-aspartate + ATP = 4-phospho-L-aspartate + ADP [RHEA:23776]
Step 1 of 4: aspartate kinase (EC 2.7.2.4); homoserine dehydrogenase (EC 1.1.1.3). Genes: thrA (E0F88_21300, A0A4R5DGE9)
  L-aspartate + ATP = 4-phospho-L-aspartate + ADP [RHEA:23776]
  L-homoserine + NADP(+) = L-aspartate 4-semialdehyde + NADPH + H(+) [RHEA:15761]
  L-homoserine + NAD(+) = L-aspartate 4-semialdehyde + NADH + H(+) [RHEA:15757]
Step 2 of 4: aspartate-semialdehyde dehydrogenase (EC 1.2.1.11). Genes: asd (E0F88_29490, A0A4R5DDM0)
  L-aspartate 4-semialdehyde + phosphate + NADP(+) = 4-phospho-L-aspartate + NADPH + H(+) [RHEA:24284]
Step 3 of 4: 4-hydroxy-tetrahydrodipicolinate synthase (EC 4.3.3.7). Genes: dapA (E0F88_08080, A0A4R5DVN0)
  L-aspartate 4-semialdehyde + pyruvate = (2S,4S)-4-hydroxy-2,3,4,5-tetrahydrodipicolinate + H2O + H(+) [RHEA:34171]
Step 4 of 4: 4-hydroxy-tetrahydrodipicolinate reductase (EC 1.17.1.8). Genes: dapB (E0F88_05865, A0A4R5E0T3)
  (S)-2,3,4,5-tetrahydrodipicolinate + NADP(+) + H2O = (2S,4S)-4-hydroxy-2,3,4,5-tetrahydrodipicolinate + NADPH + H(+) [RHEA:35331]
  (S)-2,3,4,5-tetrahydrodipicolinate + NAD(+) + H2O = (2S,4S)-4-hydroxy-2,3,4,5-tetrahydrodipicolinate + NADH + H(+) [RHEA:35323]

Sub-pathway: DL-2,6-diaminopimelate from LL-2,6-diaminopimelate
Step 1 of 1: diaminopimelate epimerase (EC 5.1.1.7). Genes: dapF (E0F88_08175, A0A4R5DPP1)
  (2S,6S)-2,6-diaminopimelate = meso-2,6-diaminopimelate [RHEA:15393]

Sub-pathway: L-lysine from DL-2,6-diaminopimelate
Step 1 of 1: diaminopimelate decarboxylase (EC 4.1.1.20). Genes: lysA (E0F88_11045, A0A4R5DQT7)
  meso-2,6-diaminopimelate + H(+) = L-lysine + CO2 [RHEA:15101]

Pathway: L-lysine biosynthesis via DAP pathway (amino-acid biosynthesis) in Dyadobacter psychrotolerans.
